A KEGG organism pathway
Organism: Glycine max (soybean) (Eukaryotes > Plants > Eudicots > Pea family)
Projected from a reference pathway through KEGG orthologs, so not all of it need apply to this organism.

Reaction sequence 1
1) D-Fructose 6-phosphate => D-Glucosamine 6-phosphate. L-Glutamine + D-Fructose 6-phosphate <=> L-Glutamate + D-Glucosamine 6-phosphate (R00768, EC 2.6.1.16). Catalysed by glutamine---fructose-6-phosphate transaminase (isomerizing): 100779312, 100792835.
2) D-Glucosamine 6-phosphate => N-Acetyl-D-glucosamine 6-phosphate. Acetyl-CoA + D-Glucosamine 6-phosphate <=> CoA + N-Acetyl-D-glucosamine 6-phosphate (R02058, EC 2.3.1.4). Catalysed by glucosamine-phosphate N-acetyltransferase: 100499668, 100527897, 106799008.
3) N-Acetyl-D-glucosamine 6-phosphate <=> N-Acetyl-alpha-D-glucosamine 1-phosphate (R08193, EC 5.4.2.3). Catalysed by phosphoacetylglucosamine mutase: 100804530, 100806886.
4) N-Acetyl-alpha-D-glucosamine 1-phosphate => UDP-N-acetyl-alpha-D-glucosamine. UTP + N-Acetyl-alpha-D-glucosamine 1-phosphate <=> Diphosphate + UDP-N-acetyl-alpha-D-glucosamine (R00416, EC 2.7.7.23). Catalysed by UDP-N-acetylglucosamine/UDP-N-acetylgalactosamine diphosphorylase: 100798881, 100816876.

Reaction sequence 2
1) alpha-D-Glucose => alpha-D-Glucose 6-phosphate. ATP + alpha-D-Glucose <=> ADP + alpha-D-Glucose 6-phosphate (R01786, EC 2.7.1.1). Catalysed by hexokinase: 100776994, 100782127, 100783175, 100783774, 100783775, 100786100, 100786385, 100790064, 100796939, 100796995, 100808324, 100813589, 100817266, 100819464.
2) alpha-D-Glucose 6-phosphate <=> D-Glucose 1-phosphate. D-Glucose 1-phosphate <=> alpha-D-Glucose 6-phosphate (R00959, EC 5.4.2.2). Catalysed by phosphoglucomutase: 100778321, 100780166, 100802730, 100802789.
3) D-Glucose 1-phosphate <=> UDP-glucose. UTP + D-Glucose 1-phosphate <=> Diphosphate + UDP-glucose (R00289, EC 2.7.7.64, 2.7.7.9). Catalysed by UTP--glucose-1-phosphate uridylyltransferase: 100785576, 100790112, 100794066, 100812583; UDP-sugar pyrophosphorylase: 100793599, USP1 (778158).

Reaction sequence 3
1) UDP-glucose => UDP-glucuronate. UDP-glucose + H2O + 2 NAD+ <=> UDP-glucuronate + 2 NADH + 2 H+ (R00286, EC 1.1.1.22). Catalysed by UDPglucose 6-dehydrogenase: 100781197, 100794368, 100799142, 100802280, 100803962, 100810907, 100820448, UGD1 (548074).
2) UDP-glucuronate => UDP-D-xylose. UDP-glucuronate <=> UDP-D-xylose + CO2 (R01384, EC 4.1.1.35). Catalysed by UDP-glucuronate decarboxylase: 100779584, 100782830, 100782935, 100783463, 100787009, 100790835, 100797554, 100804048, 100806073, 100809832, 100813832, 100816443, 100818771, 100819843, 114819094; UDP-apiose/xylose synthase: 100790039, 100790423, 100792879, 100794735, 100811095, 100814699, 102667779.
3) UDP-D-xylose <=> UDP-L-arabinose. UDP-L-arabinose <=> UDP-D-xylose (R01473, EC 5.1.3.5). Catalysed by UDP-arabinose 4-epimerase: 100775308, 100783060, 100783397, 100792055.

Reaction sequence 4
1) D-Mannose => D-Mannose 6-phosphate. ATP + D-Mannose <=> ADP + D-Mannose 6-phosphate (R01326, EC 2.7.1.1). Catalysed by hexokinase: 100776994, 100782127, 100783175, 100783774, 100783775, 100786100, 100786385, 100790064, 100796939, 100796995, 100808324, 100813589, 100817266, 100819464.
2) D-Mannose 6-phosphate <=> D-Mannose 1-phosphate (R01818, EC 5.4.2.8). Catalysed by phosphomannomutase: 100819768, PMM (732605).
3) D-Mannose 1-phosphate <=> GDP-mannose. GTP + D-Mannose 1-phosphate <=> Diphosphate + GDP-mannose (R00885, EC 2.7.7.13). Catalysed by mannose-1-phosphate guanylyltransferase: GMP1 (100777120), GMP2 (100779367), 100780801, 100782402, 100808375, 100817201, 100818016.

Reaction sequence 5
1) L-Arabinose => beta-L-Arabinose 1-phosphate. ATP + L-Arabinose <=> ADP + beta-L-Arabinose 1-phosphate (R01754, EC 2.7.1.46). Catalysed by L-arabinokinase: 100306164, 100787860.
2) beta-L-Arabinose 1-phosphate <=> UDP-L-arabinose. UTP + beta-L-Arabinose 1-phosphate <=> Diphosphate + UDP-L-arabinose (R03077, EC 2.7.7.64). Catalysed by UDP-sugar pyrophosphorylase: 100793599, USP1.

Reaction sequence 6
1) myo-Inositol => D-Glucuronate. myo-Inositol + Oxygen <=> D-Glucuronate + H2O (R01184, EC 1.13.99.1). Catalysed by inositol oxygenase: 100777649, 100788665, 100791726, 100794523, 100809388.
2) D-Glucuronate => D-Glucuronate 1-phosphate. ATP + D-Glucuronate <=> ADP + D-Glucuronate 1-phosphate (R01476, EC 2.7.1.43). Catalysed by glucuronokinase: 100793412.
3) D-Glucuronate 1-phosphate <=> UDP-glucuronate. UTP + D-Glucuronate 1-phosphate <=> Diphosphate + UDP-glucuronate (R01381, EC 2.7.7.64). Catalysed by UDP-sugar pyrophosphorylase: 100793599, USP1.

Reaction sequence 7
1) L-Fucose => L-Fucose 1-phosphate. ATP + L-Fucose <=> ADP + L-Fucose 1-phosphate (R03161, EC 2.7.1.52). Catalysed by fucokinase / fucose-1-phosphate guanylyltransferase: 100776147, 100803620.
2) L-Fucose 1-phosphate <=> GDP-L-fucose. GTP + L-Fucose 1-phosphate <=> Diphosphate + GDP-L-fucose (R01951, EC 2.7.7.30). Catalysed by fucokinase / fucose-1-phosphate guanylyltransferase: 100776147, 100803620.

Further reactions
  N-Acetyl-alpha-D-galactosamine 1-phosphate <=> UDP-N-acetyl-D-galactosamine. UTP + N-Acetyl-alpha-D-galactosamine 1-phosphate <=> Diphosphate + UDP-N-acetyl-D-galactosamine (R10183, EC 2.7.7.83). Catalysed by UDP-N-acetylglucosamine/UDP-N-acetylgalactosamine diphosphorylase: 100798881, 100816876.
  N-Acetyl-D-glucosamine => N-Acetyl-D-glucosamine 6-phosphate. ATP + N-Acetyl-D-glucosamine <=> ADP + N-Acetyl-D-glucosamine 6-phosphate (R01201, EC 2.7.1.59). Catalysed by N-acetylglucosamine kinase: 100808568.
  D-Fructose 6-phosphate <=> D-Mannose 6-phosphate. D-Mannose 6-phosphate <=> D-Fructose 6-phosphate (R00772, EC 5.3.1.8). Catalysed by mannose-6-phosphate isomerase: 100792369, 100792869, 100805195, 100815644.
  alpha-D-Galactose 1-phosphate <=> UDP-alpha-D-galactose. UDP-glucose + alpha-D-Galactose 1-phosphate <=> D-Glucose 1-phosphate + UDP-alpha-D-galactose (R00955, EC 2.7.7.12). Catalysed by UDPglucose--hexose-1-phosphate uridylyltransferase: 100777342.
  UDP-glucuronate <=> UDP-D-galacturonate (R01385, EC 5.1.3.6). Catalysed by UDP-glucuronate 4-epimerase: 100778050, 100786653, 100788035, 100788739, 100790218, 100795967, 100803127, 100811409, 100818071, 100818861, 100819586.
  UDP-glucose <=> UDP-alpha-D-galactose (R00291, EC 5.1.3.2). Catalysed by UDP-glucose 4-epimerase: 100781806, 100792137, 100803483, 100805114, 100809394, 100812565, 100818509.
  Chitin => N-Acetyl-D-glucosamine. Chitin + H2O <=> N-Acetyl-D-glucosamine + Chitin (R01206, EC 3.2.1.14). Catalysed by chitinase: 100527091, 100776582, 100777663, 100778526, 100781412, 100783329, 100785250, 100785900, 100787511, 100790609, 100793019, 100793466, 100794556, 100794579, 100796155, 100796220, 100801689, 100804105, 100805117, 100805655, 100809864, 100810348, 100810929, 100815291, 100817108, 100818728, 547449, 547454; basic endochitinase B: 100799642, CHIA1 (547572).
  D-Glucosamine => D-Glucosamine 6-phosphate. ATP + D-Glucosamine <=> ADP + D-Glucosamine 6-phosphate (R01961, EC 2.7.1.1). Catalysed by hexokinase: 100776994, 100782127, 100783175, 100783774, 100783775, 100786100, 100786385, 100790064, 100796939, 100796995, 100808324, 100813589, 100817266, 100819464.
  Chitin => Chitobiose. Chitin + H2O <=> Chitobiose + Chitin (R02334, EC 3.2.1.14). Catalysed by chitinase: 100527091, 100776582, 100777663, 100778526, 100781412, 100783329, 100785250, 100785900, 100787511, 100790609, 100793019, 100793466, 100794556, 100794579, 100796155, 100796220, 100801689, 100804105, 100805117, 100805655, 100809864, 100810348, 100810929, 100815291, 100817108, 100818728, 547449, 547454; basic endochitinase B: 100799642, CHIA1.
  Chitobiose => N-Acetyl-D-glucosamine. Chitobiose + H2O <=> 2 N-Acetyl-D-glucosamine (R00022, EC 3.2.1.52). Catalysed by hexosaminidase: 100527041, 100776871, 100785536, 100786953, 100790700, 100814818.
  alpha-D-Glucose 6-phosphate <=> beta-D-Fructose 6-phosphate (R02740, EC 5.3.1.9). Catalysed by glucose-6-phosphate isomerase: 100791285, 100791496, 100798134, 100807719, 100809452, 100814915, 100818441.
  alpha-D-Glucose 6-phosphate <=> D-Fructose 6-phosphate (R13199, EC 5.3.1.9). Catalysed by glucose-6-phosphate isomerase: 100791285, 100791496, 100798134, 100807719, 100809452, 100814915, 100818441.
  D-Glucose 1-phosphate <=> ADP-glucose. ATP + D-Glucose 1-phosphate <=> Diphosphate + ADP-glucose (R00948, EC 2.7.7.27). Catalysed by glucose-1-phosphate adenylyltransferase: 100786313, 100789920, 100790187, 100790220, 100792088, 100793757, 100796717, 100798736, 100799431, 100805739, 100808791, 100810451, 100814910, 100818512.
  UDP-glucose => UDP-6-sulfoquinovose. UDP-glucose + Sulfite <=> UDP-6-sulfoquinovose + H2O (R05775, EC 3.13.1.1). Catalysed by UDP-sulfoquinovose synthase: 100805019, 100816616.
  UDP-glucuronate => UDP-apiose. UDP-glucuronate <=> UDP-apiose + CO2 (R01386). Catalysed by UDP-apiose/xylose synthase: 100790039, 100790423, 100792879, 100794735, 100811095, 100814699, 102667779.
  UDP-D-xylose => 1,4-beta-D-Xylan. UDP-D-xylose + 1,4-beta-D-Xylan <=> UDP + 1,4-beta-D-Xylan (R03928, EC 2.4.2.24). Catalysed by 1,4-beta-D-xylan synthase: 100797597, 100804687.
  1,4-beta-D-Xylan => D-Xylose. D-Xylose + 1,4-beta-D-Xylan <=> 1,4-beta-D-Xylan + H2O (R01433, EC 3.2.1.37). Catalysed by xylan 1,4-beta-xylosidase: 100786744, 100792948, 100798939, 100806310, 100817869.
  UDP-L-arabinose <=> UDP-L-arabinofuranose (R09009, EC 5.4.99.30). Catalysed by reversibly glycosylated polypeptide / UDP-arabinopyranose mutase: 100778301, 100778357, 100783948, 100784882, 100788017, 100797033, 100803287, 100809983, 100816315, 121172616.
  Arabinan => L-Arabinose. Arabinan + H2O <=> Arabinan + L-Arabinose (R01762, EC 3.2.1.55). Catalysed by alpha-L-arabinofuranosidase: 100780771, 100787207, 100787734, 100802745, 100806458, 100812156, 100812703.
  GDP-mannose <=> GDP-L-galactose (R00889, EC 5.1.3.18). Catalysed by GDP-D-mannose 3', 5'-epimerase: GME1 (100527798), 100780764, 100794772, 100797618, 100806498.
  GDP-mannose <=> GDP-L-gulose (R07672, EC 5.1.3.18). Catalysed by GDP-D-mannose 3', 5'-epimerase: GME1, 100780764, 100794772, 100797618, 100806498.
  alpha-D-Galactose 1-phosphate <=> UDP-alpha-D-galactose. UTP + alpha-D-Galactose 1-phosphate <=> Diphosphate + UDP-alpha-D-galactose (R00502, EC 2.7.7.64). Catalysed by UDP-sugar pyrophosphorylase: 100793599, USP1.
  1-Phospho-alpha-D-galacturonate => D-Galacturonate. ATP + D-Galacturonate <=> ADP + 1-Phospho-alpha-D-galacturonate (R01980, EC 2.7.1.44). Catalysed by galacturonokinase: 100795881.
  UDP-D-galacturonate => Pectin. n UDP-D-galacturonate <=> n UDP + Pectin (R05191, EC 2.4.1.43). Catalysed by alpha-1,4-galacturonosyltransferase: 100778251, 100778332, 100781749, 100784212, 100785237, 100785342, 100792018, 100792155, 100793193, 100795264, 100798073, 100798878, 100801940, 100805886, 100807309, 100811181, 100811619, 100813219, 100817076, 100817381, 100818596, 100819088, 100819255, 102664546, 102666034.
  D-Fructose => D-Fructose 6-phosphate. ATP + D-Fructose <=> ADP + D-Fructose 6-phosphate (R00760, EC 2.7.1.1, 2.7.1.4). Catalysed by hexokinase: 100776994, 100782127, 100783175, 100783774, 100783775, 100786100, 100786385, 100790064, 100796939, 100796995, 100808324, 100813589, 100817266, 100819464; fructokinase: 100775586, 100778752, 100780082, 100791294, 100792618, 100796471, 100797023, 100803713, 100812560, 100814192, 100816740, 100818404.
  alpha-D-Xylose 1-phosphate <=> UDP-D-xylose. UTP + alpha-D-Xylose 1-phosphate <=> Diphosphate + UDP-D-xylose (R01471, EC 2.7.7.64). Catalysed by UDP-sugar pyrophosphorylase: 100793599, USP1.
  N-Acetyl-D-galactosamine => N-Acetyl-alpha-D-galactosamine 1-phosphate. N-Acetyl-D-galactosamine + ATP <=> N-Acetyl-alpha-D-galactosamine 1-phosphate + ADP (R08967, EC 2.7.1.157). Catalysed by N-acetylgalactosamine kinase: 100796793, 100803230.

Compounds on the reference map, across all species
UDP-glucose; D-Glucose; UDP-N-acetyl-alpha-D-glucosamine; UDP-alpha-D-galactose; D-Fructose 6-phosphate; D-Fructose; GDP-mannose; D-Glucose 1-phosphate; N-Acetyl-D-glucosamine; D-Mannose; UDP-glucuronate; D-Xylose; UDP-D-xylose; D-Glucuronate; UDP-N-acetyl-D-galactosamine; D-Arabinose; L-Arabinose; alpha-D-Glucose; D-Mannose 6-phosphate; GDP-L-fucose; D-Glucosamine; D-Galacturonate; D-Glucosamine 6-phosphate; N-Acetyl-D-glucosamine 6-phosphate; GDP-glucose; alpha-D-Galactose 1-phosphate; Chitin; ADP-glucose; CDP-glucose; UDP-D-galacturonate; D-Mannose 1-phosphate; N-Acetyl-D-mannosamine; alpha-D-Glucose 6-phosphate; Pectin; Chitosan; dTDP-glucose; UDP-L-arabinose; GDP-D-mannuronate; alpha-D-Galactose; L-Fucose; UDP-N-acetylmuramate; N-Acetyl-D-galactosamine; UDP-N-acetyl-D-mannosamine; UDP-apiose; Chitobiose; D-Galactosamine; GDP-L-galactose; 1,4-beta-D-Xylan; Arabinan; N-Acetylmuramate; L-Fucose 1-phosphate; UDP-alpha-D-galactofuranose; alpha-D-Xylose 1-phosphate; beta-L-Arabinose 1-phosphate; 1-Phospho-alpha-D-galacturonate; N-Acetyl-D-mannosamine 6-phosphate; N-Acetyl-alpha-D-glucosamine 1-phosphate; UDP-N-acetyl-3-(1-carboxyvinyl)-D-glucosamine; D-Glucuronate 1-phosphate; D-Glucosaminide; alpha-D-Glucosamine 1-phosphate; N-Acetyl-D-galactosamine 6-phosphate; D-Galactosamine 6-phosphate; UDP-6-sulfoquinovose; GDP-L-gulose; alpha-D-Arabinopyranose 1-phosphate; N-Acetylmuramic acid 6-phosphate; GDP-D-arabinopyranose; N-Acetyl-alpha-D-galactosamine 1-phosphate; UDP-L-arabinofuranose; 1,6-Anhydro-N-acetyl-beta-muramate; N-Acetylmuramic acid alpha-1-phosphate; alpha-D-Galactosamine 1-phosphate

Name of this pathway: Amino sugar and nucleotide sugar metabolism - Glycine max (soybean)
KEGG pathway gmx00520
Class: Metabolism > Glycan biosynthesis and metabolism

Modules complete in this genome
  UDP-Glc biosynthesis, Glc => UDP-Glc (M00549)
  UDP-GlcNAc biosynthesis, eukaryotes, Fru-6P => UDP-GlcNAc (M00892)
  UDP-L-Ara biosynthesis, L-Ala => UDP-L-Ala (M00998)
  UDP-Xyl/L-Ara biosynthesis, UDP-Glc => UDP-Xyl => UDP-L-Ala (M00997)
  UDP-GlcA/GalA biosynthesis, UDP-Glc => UDP-GlcA => UDP-GalA (M00999)
  UDP-GlcA biosynthesis, myo-inositol => GlcA => UDP-GlcA (M00994)
  UDP-GlcNAc biosynthesis, GlcNAc => UDP-GlcNAc (M01003)
  GDP-Man biosynthesis, Man => GDP-Man (M01015)
  GDP-L-Fuc biosynthesis, L-Fuc => GDP-L-Fuc (M01001)
  GDP-Man biosynthesis, Fru-6P => GDP-Man (M01000)

Related pathways
  Glycolysis / Gluconeogenesis; Pentose and glucuronate interconversions; Fructose and mannose metabolism; Galactose metabolism; Ascorbate and aldarate metabolism; Starch and sucrose metabolism; N-Glycan biosynthesis; Lipopolysaccharide biosynthesis; Biosynthesis of various nucleotide sugars

References
  Wyk P and Reeves P. Identification and sequence of the gene for abequose synthase, which confers antigenic specificity on group B salmonellae: homology with galactose epimerase. J Bacteriol 171:5687-93 (1989) PMID:2793832
  Thorson JS et al. Studies of the biosynthesis of 3,6-dideoxyhexoses: molecular cloning and characterization of the asc (ascarylose) region from Yersinia pseudotuberculosis serogroup VA. J Bacteriol 176:5483-93 (1994) PMID:8071227
  Kessler AC et al. Molecular analysis of the 3,6-dideoxyhexose pathway genes of Yersinia pseudotuberculosis serogroup IIA. J Bacteriol 175:1412-22 (1993) PMID:8444803
  Danese PN et al. Accumulation of the enterobacterial common antigen lipid II biosynthetic intermediate stimulates degP transcription in Escherichia coli. J Bacteriol 180:5875-84 (1998) PMID:9811644
  Skurnik M et al. Characterization of the O-antigen gene clusters of Yersinia pseudotuberculosis and the cryptic O-antigen gene cluster of Yersinia pestis shows that the plague bacillus is most closely related to and has evolved from Y. pseudotuberculosis serotype O:1b. Mol Microbiol 37:316-30 (2000) doi:10.1046/j.1365-2958.2000.01993.x
  Stover CK et al. Complete genome sequence of Pseudomonas aeruginosa PAO1, an opportunistic pathogen. Nature 406:959-64 (2000) doi:10.1038/35023079
  Ringenberg M et al. Redirection of sialic acid metabolism in genetically engineered Escherichia coli. Glycobiology 11:533-9 (2001) doi:10.1093/glycob/11.7.533
  McCoy AJ et al. In vitro and in vivo functional activity of Chlamydia MurA, a UDP-N-acetylglucosamine enolpyruvyl transferase involved in peptidoglycan synthesis and fosfomycin resistance. J Bacteriol 185:1218-28 (2003) doi:10.1128/JB.185.4.1218-1228.2003
  JACOBSON B and DAVIDSON EA. Biosynthesis of uronic acids by skin enzymes. I. Uridine diphosphate-D-glucuronic acid-5-epimerase. J Biol Chem 237:638-42 (1962)
  Seifert GJ. Nucleotide sugar interconversions and cell wall biosynthesis: how to bring the inside to the outside. Curr Opin Plant Biol 7:277-84 (2004) doi:10.1016/j.pbi.2004.03.004
  Uehara T and Park JT. The N-acetyl-D-glucosamine kinase of Escherichia coli and its role in murein recycling. J Bacteriol 186:7273-9 (2004) doi:10.1128/JB.186.21.7273-7279.2004
  Breazeale SD et al. A formyltransferase required for polymyxin resistance in Escherichia coli and the modification of lipid A with 4-Amino-4-deoxy-L-arabinose. Identification and function oF UDP-4-deoxy-4-formamido-L-arabinose. J Biol Chem 280:14154-67 (2005) doi:10.1074/jbc.M414265200
  Williams GJ et al. Structure and function of both domains of ArnA, a dual function decarboxylase and a formyltransferase, involved in 4-amino-4-deoxy-L-arabinose biosynthesis. J Biol Chem 280:23000-8 (2005) doi:10.1074/jbc.M501534200
  Maliekal P et al. Identification of the sequence encoding N-acetylneuraminate-9-phosphate phosphatase. Glycobiology 16:165-72 (2006) doi:10.1093/glycob/cwj050
  Campbell CT and Yarema KJ. Large-scale approaches for glycobiology. Genome Biol 6:236 (2005) doi:10.1186/gb-2005-6-11-236
  Uehara T et al. MurQ Etherase is required by Escherichia coli in order to metabolize anhydro-N-acetylmuramic acid obtained either from the environment or from its own cell wall. J Bacteriol 188:1660-2 (2006) doi:10.1128/JB.188.4.1660-1662.2006
  Lanot A et al. The glucosyltransferase UGT72E2 is responsible for monolignol 4-O-glucoside production in Arabidopsis thaliana. Plant J 48:286-95 (2006) doi:10.1111/j.1365-313X.2006.02872.x
  Muller R et al. Genome-wide analysis of the Arabidopsis leaf transcriptome reveals interaction of phosphate and sugar metabolism. Plant Physiol 143:156-71 (2007) doi:10.1104/pp.106.090167
  Oka T et al. Functional analysis of Arabidopsis thaliana RHM2/MUM4, a multidomain protein involved in UDP-D-glucose to UDP-L-rhamnose conversion. J Biol Chem 282:5389-403 (2007) doi:10.1074/jbc.M610196200
  Greenberg DE et al. Genome sequence analysis of the emerging human pathogenic acetic acid bacterium Granulibacter bethesdensis. J Bacteriol 189:8727-36 (2007) doi:10.1128/JB.00793-07
  Kotake T et al. A bifunctional enzyme with L-fucokinase and GDP-L-fucose pyrophosphorylase activities salvages free L-fucose in Arabidopsis. J Biol Chem 283:8125-35 (2008) doi:10.1074/jbc.M710078200
  Vorholter FJ et al. The genome of Xanthomonas campestris pv. campestris B100 and its use for the reconstruction of metabolic pathways involved in xanthan biosynthesis. J Biotechnol 134:33-45 (2008) doi:10.1016/j.jbiotec.2007.12.013
  Albermann C and Piepersberg W. Expression and identification of the RfbE protein from Vibrio cholerae O1 and its use for the enzymatic synthesis of GDP-D-perosamine. Glycobiology 11:655-61 (2001) doi:10.1093/glycob/11.8.655
